Organism: Stieleria neptunia. Proteins placed by automatic annotation (unreviewed entries).

Sub-pathway: 1,4-dihydroxy-2-naphthoate from chorismate
Step 6 of 7: 1,4-dihydroxy-2-naphthoyl-CoA synthase (EC 4.1.3.36). Genes: menB (Enr13x_48970, A0A518HW73)
  2-succinylbenzoyl-CoA + H(+) = 1,4-dihydroxy-2-naphthoyl-CoA + H2O [RHEA:26562]

Pathway: 1,4-dihydroxy-2-naphthoate biosynthesis (quinol/quinone metabolism) in Stieleria neptunia.
